Butanoate metabolism in Herbiconiux ginsengi CGMCC 4 3491
Subsystem of EMBL GEMs Herbiconiux ginsengi CGMCC 4 3491, a genome-scale metabolic model of Herbiconiux ginsengi CGMCC 4 3491. It holds 4 reactions and 5 genes.
The model file names no subsystems; reactions are grouped by the subsystem or pathway that their identifiers have in BiGG, VMH, KEGG or MetaCyc, so a group may be only a fragment of its pathway.

- NAD+ + R R 2 3 Butanediol <-> H+ + NADH + R Acetoin in the cytosol. R R  butanediol dehydrogenase (EC 1.1.1.4), encoded by WP_092557259.1 or WP_092557323.1.
- NAD+ + R Acetoin -> H+ + NADH + Diacetyl in the cytosol. Acetoin dehydrogenase (EC 1.1.1.303), encoded by WP_092558293.1.
- NADP+ + R Acetoin -> H+ + NADPH + Diacetyl in the cytosol. Acetoin dehydrogenase, encoded by WP_092558293.1.
- CO2 + H2O <-> H+ + Bicarbonate in the cytosol. HCO3 equilibration reaction (EC 4.2.1.1), encoded by WP_092555588.1 or WP_092558384.1 (can also be spontaneous).